TCA cycle in Litorilituus sediminis JCM 17549

Genome GCF_004295665.1 (Gammaproteobacteria); 15 of 16 orthologous groups present.

- GltA, Citrate synthase (COG0372; EC 2.3.3.16): EMK97_RS02590 (WP_130599176.1, 374 aa), EMK97_RS03950 (WP_130599638.1, 429 aa)
- AcnA, Aconitase A (COG1048; EC 4.2.1.3): EMK97_RS02585 (WP_130599174.1, 869 aa)
- AcnB, Aconitase B (COG1049; EC 4.2.1.3): EMK97_RS10140 (WP_130601806.1, 866 aa), EMK97_RS10145 (WP_130601808.1, 935 aa)
- Icd, Isocitrate dehydrogenase (COG0538; EC 1.1.1.42): EMK97_RS00955 (WP_130598581.1, 416 aa)
- IcdM, Isocitrate dehydrogenase (COG2838; EC 1.1.1.42): EMK97_RS00950 (WP_130598579.1, 744 aa)
- LeuB, Isocitrate dehydrogenase (COG0473; EC 1.1.1.42): EMK97_RS07975 (WP_130601032.1, 368 aa), EMK97_RS18545 (WP_130604245.1, 335 aa)
- SucA, 2-oxoglutarate dehydrogenase complex, dehydrogenase (E1) component (COG0567; EC 1.2.4.2): EMK97_RS03925 (WP_130599628.1, 934 aa)
- SucD, Succinyl-CoA synthetase, alpha subunit (COG0074; EC 6.2.1.5): EMK97_RS03910 (WP_130599622.1, 290 aa)
- SucC, Succinyl-CoA synthetase, beta subunit (COG0045; EC 6.2.1.5): EMK97_RS03915 (WP_130599624.1, 388 aa)
- SdhA, Succinate dehydrogenase, flavoprotein subunit (COG1053; EC 1.3.5.1): EMK97_RS03935 (WP_130599632.1, 588 aa)
- SdhB/FrdB, Succinate dehydrogenase, Fe-S protein subunit (COG0479; EC 1.3.5.1): EMK97_RS03930 (WP_130599630.1, 235 aa)
- TtdA, Fumarate hydratase class I, N-terminal domain (COG1951; EC 4.2.1.2): EMK97_RS18200 (WP_130604190.1, 507 aa)
- FumA, Fumarate hydratase class I, C-terminal domain (COG1838; EC 4.2.1.2): EMK97_RS18200 (WP_130604190.1, 507 aa)
- FumC, Fumarase hydratase, class II (COG0114; EC 4.2.1.2): EMK97_RS04065 (WP_130599684.1, 467 aa)
- Mdh, Malate dehydrogenase (COG0039; EC 1.1.1.37): EMK97_RS15140 (WP_130603608.1, 311 aa)
Not found in this genome: AllD (COG2055)
